One subsystem of Gut microbiome atlas model msp_0631, a genome-scale metabolic model of unclassified Clostridiales 5 (metagenomic species pangenome msp_0631): 6 reactions.
The model file names no subsystems; reactions are grouped by the subsystem or pathway that their identifiers have in BiGG, VMH, KEGG or MetaCyc, so a group may be only a fragment of its pathway.

- H2O + LacCer → beta D-Galactose + Glucocerebroside in the cytosol. beta-D-Galactosyl-1,4-beta-D-glucosylceramide galactohydrolase (EC 3.2.1.23), no gene assigned.
- H2O + Glucocerebroside → D-Glucose + Ceramide in the cytosol. D-Glucosyl-N-acylsphingosine glucohydrolase (EC 3.2.1.45), no gene assigned.
- H2O + GM4 → Neu5Ac + Cerebroside in the cytosol. Acylneuraminyl hydrolase (EC 3.2.1.18), no gene assigned.
- H2O + Sulfatide → Sulfate + H+ + Cerebroside in the cytosol. Sulfatide sulfohydrolase (EC 3.1.6.1, 3.1.6.8), no gene assigned.
- H2O + LacCer → Galactose + Glucocerebroside in the cytosol. beta-D-Galactosyl-1,4-beta-D-glucosylceramide galactohydrolase (EC 3.2.1.23), no gene assigned.
- H2O + Digalactosylceramide → Galactose + Cerebroside in the cytosol. Digalactosylceramide galactohydrolase (EC 3.2.1.22), no gene assigned.

Subsystem: Sphingolipid metabolism